Organism: Citrus clementina
Source: MapMan bin assignment (PLAZA 5.0)

S-adenosyl methionine decarboxylase (4):
LOC18032933 LOC18038572 LOC18053721 LOC18045318

Synthase (1):
LOC18044000

Spermine synthase (1):
LOC18032021

Thermospermine synthase (2):
LOC18032993, LOC18055315

MapMan bin: Polyamine metabolism > spermidine biosynthesis
Identifier: 8.2
Parent bin: Polyamine metabolism
Child terms with annotated genes: Polyamine metabolism > spermidine biosynthesis > S-adenosyl methionine decarboxylase (4); Polyamine metabolism > spermidine biosynthesis > spermidine synthase (1); Polyamine metabolism > spermidine biosynthesis > spermine synthase (1); Polyamine metabolism > spermidine biosynthesis > thermospermine synthase (2)
